Mycobactin biosynthesis in Streptomyces violaceoruber

Class: Siderophore biosynthesis. Proteins placed by automatic annotation (unreviewed entries).

Other members. Genes: B1H20_11040 (A0A1V0UAC0), B1H20_27435 (A0A1V0UHJ3), B1H20_09395 (A0A1V0UMC3)
